MapMan bin: Protein homeostasis > ubiquitin-proteasome system > N-degron pathways > Pro/N-degron pathway > GID ubiquitination complex > component GID7
Species: Cucumis sativus L.
Database: MapMan bin assignment (PLAZA 5.0)
Identifier: 19.2.1.3.1.7
Parent bin: Protein homeostasis > ubiquitin-proteasome system > N-degron pathways > Pro/N-degron pathway > GID ubiquitination complex

Genes assigned to this bin (3):
- CsaV3_4G032080
- CsaV3_4G032060
- CsaV3_3G028500
